IMP biosynthesis via de novo pathway in Vreelandella arcis

Class: Purine metabolism. Proteins placed by automatic annotation (unreviewed entries).

Sub-pathway: IMP from 5-formamido-1-(5-phospho-D-ribosyl)imidazole-4-carboxamide
Step 1 of 1: IMP cyclohydrolase (EC 3.5.4.10); phosphoribosylaminoimidazolecarboxamide formyltransferase (EC 2.1.2.3). Genes: purH (SAMN04487951_102131, A0A1G9YEI3)
  IMP + H2O = 5-formamido-1-(5-phospho-D-ribosyl)imidazole-4-carboxamide [RHEA:18445]
  (6R)-10-formyltetrahydrofolate + 5-amino-1-(5-phospho-beta-D-ribosyl)imidazole-4-carboxamide = 5-formamido-1-(5-phospho-D-ribosyl)imidazole-4-carboxamide + (6S)-5,6,7,8-tetrahydrofolate [RHEA:22192]

Sub-pathway: N(1)-(5-phospho-D-ribosyl)glycinamide from 5-phospho-alpha-D-ribose 1-diphosphate
Step 1 of 2: amidophosphoribosyltransferase (EC 2.4.2.14). Genes: purF (SAMN04487951_109122, A0A1H0F586)
  5-phospho-beta-D-ribosylamine + L-glutamate + diphosphate = 5-phospho-alpha-D-ribose 1-diphosphate + L-glutamine + H2O [RHEA:14905]
Step 2 of 2: phosphoribosylamine--glycine ligase (EC 6.3.4.13). Genes: purD (SAMN04487951_11416, A0A1H0H2Y0)
  5-phospho-beta-D-ribosylamine + glycine + ATP = N(1)-(5-phospho-beta-D-ribosyl)glycinamide + ADP + phosphate + H(+) [RHEA:17453]

Sub-pathway: N(2)-formyl-N(1)-(5-phospho-D-ribosyl)glycinamide from N(1)-(5-phospho-D-ribosyl)glycinamide (10-formyl THF route)
Step 1 of 1: phosphoribosylglycinamide formyltransferase 1 (EC 2.1.2.2). Genes: purN (SAMN04487951_109135, A0A1H0F6C3)
  N(1)-(5-phospho-beta-D-ribosyl)glycinamide + (6R)-10-formyltetrahydrofolate = N(2)-formyl-N(1)-(5-phospho-beta-D-ribosyl)glycinamide + (6S)-5,6,7,8-tetrahydrofolate + H(+) [RHEA:15053]

Sub-pathway: 5-amino-1-(5-phospho-D-ribosyl)imidazole from N(2)-formyl-N(1)-(5-phospho-D-ribosyl)glycinamide
Step 1 of 2: phosphoribosylformylglycinamidine synthase (EC 6.3.5.3). Genes: purL (SAMN04487951_108152, A0A1H0EH09)
  N(2)-formyl-N(1)-(5-phospho-beta-D-ribosyl)glycinamide + L-glutamine + ATP + H2O = 2-formamido-N(1)-(5-O-phospho-beta-D-ribosyl)acetamidine + L-glutamate + ADP + phosphate + H(+) [RHEA:17129]
Step 2 of 2: phosphoribosylformylglycinamidine cyclo-ligase (EC 6.3.3.1). Genes: purM (SAMN04487951_109136, A0A1H0F6L3)
  2-formamido-N(1)-(5-O-phospho-beta-D-ribosyl)acetamidine + ATP = 5-amino-1-(5-phospho-beta-D-ribosyl)imidazole + ADP + phosphate + H(+) [RHEA:23032]

Sub-pathway: 5-amino-1-(5-phospho-D-ribosyl)imidazole-4-carboxylate from 5-amino-1-(5-phospho-D-ribosyl)imidazole (N5-CAIR route)
Step 1 of 2: 5-(carboxyamino)imidazole ribonucleotide synthase (EC 6.3.4.18). Genes: purK (SAMN04487951_11468, A0A1H0H6W8)
  5-amino-1-(5-phospho-beta-D-ribosyl)imidazole + hydrogencarbonate + ATP = 5-carboxyamino-1-(5-phospho-D-ribosyl)imidazole + ADP + phosphate + 2 H(+) [RHEA:19317]
Step 2 of 2: 5-(carboxyamino)imidazole ribonucleotide mutase (EC 5.4.99.18). Genes: purE (SAMN04487951_11469, A0A1H0H6X6)
  5-carboxyamino-1-(5-phospho-D-ribosyl)imidazole + H(+) = 5-amino-1-(5-phospho-D-ribosyl)imidazole-4-carboxylate [RHEA:13193]

Sub-pathway: 5-amino-1-(5-phospho-D-ribosyl)imidazole-4-carboxamide from 5-amino-1-(5-phospho-D-ribosyl)imidazole-4-carboxylate
Step 1 of 2: phosphoribosylaminoimidazolesuccinocarboxamide synthase (EC 6.3.2.6). Genes: purC (SAMN04487951_108137, A0A1H0EFV0)
  5-amino-1-(5-phospho-D-ribosyl)imidazole-4-carboxylate + L-aspartate + ATP = (2S)-2-[5-amino-1-(5-phospho-beta-D-ribosyl)imidazole-4-carboxamido]succinate + ADP + phosphate + 2 H(+) [RHEA:22628]
Step 2 of 2: adenylosuccinate lyase (EC 4.3.2.2). Genes: SAMN04487951_106110 (A0A1H0CM10)
  N(6)-(1,2-dicarboxyethyl)-AMP = fumarate + AMP [RHEA:16853]
  (2S)-2-[5-amino-1-(5-phospho-beta-D-ribosyl)imidazole-4-carboxamido]succinate = 5-amino-1-(5-phospho-beta-D-ribosyl)imidazole-4-carboxamide + fumarate [RHEA:23920]

Sub-pathway: formate from 10-formyl-5,6,7,8-tetrahydrofolate
Step 1 of 1: formyltetrahydrofolate deformylase (EC 3.5.1.10). Genes: purU (SAMN04487951_109159, A0A1H0F890)
  (6R)-10-formyltetrahydrofolate + H2O = (6S)-5,6,7,8-tetrahydrofolate + formate + H(+) [RHEA:19833]
